N-acetylneuraminate degradation in Marinomonas alcarazii

Class: Amino-sugar metabolism. Proteins placed by automatic annotation (unreviewed entries).

Sub-pathway: D-fructose 6-phosphate from N-acetylneuraminate
Step 5 of 5: glucosamine-6-phosphate deaminase (EC 3.5.99.6). Genes: nagB (DFP75_102409, A0A318V5K8)
  alpha-D-glucosamine 6-phosphate + H2O = beta-D-fructose 6-phosphate + NH4(+) [RHEA:12172]
